Multi-process regulation > Programmed Cell Death (PCD) system
Citrus clementina, MapMan bin assignment (PLAZA 5.0)

Identifier: 27.2
Parent bin: Multi-process regulation
Child terms with annotated genes: Multi-process regulation > Programmed Cell Death (PCD) system > PCD regulatory protein (LSD/LOL) (3); Multi-process regulation > Programmed Cell Death (PCD) system > PCD regulatory factor (ILP) (2); Multi-process regulation > Programmed Cell Death (PCD) system > PCD regulatory protein (CAD1) (2); Multi-process regulation > Programmed Cell Death (PCD) system > PCD regulatory protein (NSL1) (1); Multi-process regulation > Programmed Cell Death (PCD) system > LSD-interacting PCD regulatory protein (GILP) (1); Multi-process regulation > Programmed Cell Death (PCD) system > PCD suppressor (BI-1) (1); Multi-process regulation > Programmed Cell Death (PCD) system > vacuole-mediated cell death (15); Multi-process regulation > Programmed Cell Death (PCD) system > BON-interacting PCD co-suppressor (BAP) (2); Multi-process regulation > Programmed Cell Death (PCD) system > PCD suppressor protein kinase (ADI3) (1); Multi-process regulation > Programmed Cell Death (PCD) system > PCD regulatory factor (PDCD5) (1); Multi-process regulation > Programmed Cell Death (PCD) system > CPR5-CKI signalling pathway (4)

Multi-process regulation > Programmed Cell Death (PCD) system > PCD regulatory protein (LSD/LOL) (3):
- Ciclev10016959m.g
- LOC18044878 (protein LOL1)
- LOC18053520 (protein LOL2)

Multi-process regulation > Programmed Cell Death (PCD) system > PCD regulatory factor (ILP) (2):
LOC18048313, LOC18051257

Multi-process regulation > Programmed Cell Death (PCD) system > PCD regulatory protein (CAD1) (2):
Ciclev10017858m.g, LOC18039208

Multi-process regulation > Programmed Cell Death (PCD) system > PCD regulatory protein (NSL1) (1):
LOC18051603

Multi-process regulation > Programmed Cell Death (PCD) system > LSD-interacting PCD regulatory protein (GILP) (1):
- LOC18045178 (GSH-induced LITAF domain protein)

Multi-process regulation > Programmed Cell Death (PCD) system > PCD suppressor (BI-1) (1):
- LOC18048710 (bax inhibitor 1)

Multi-process regulation > Programmed Cell Death (PCD) system > vacuole-mediated cell death (15):
Ciclev10013943m.g Ciclev10013957m.g LOC18031856 LOC18034009 LOC18034016 LOC18034025 LOC18034038 LOC18034612 LOC18039213 LOC18042473 LOC18043151 LOC18045609 LOC18047690 LOC18053652 LOC18054382

Multi-process regulation > Programmed Cell Death (PCD) system > BON-interacting PCD co-suppressor (BAP) (2):
- LOC18049657 (BON1-associated protein 2)
- LOC18049899 (BON1-associated protein 2)

Multi-process regulation > Programmed Cell Death (PCD) system > PCD suppressor protein kinase (ADI3) (1):
- LOC18048882 (serine/threonine-protein kinase D6PK)

Multi-process regulation > Programmed Cell Death (PCD) system > PCD regulatory factor (PDCD5) (1):
LOC18053252

Multi-process regulation > Programmed Cell Death (PCD) system > CPR5-CKI signalling pathway (4):
- Ciclev10033091m.g
- LOC18034125 (cyclin-dependent protein kinase inhibitor SMR2)
- LOC18037184 (protein CPR-5)
- LOC18043455 (uncharacterized LOC18043455)
